# Arachidonic acid metabolism - Leptidea sinapis (Wood White)
KEGG pathway lsin00590
Organism: Leptidea sinapis (Wood White) (Eukaryotes > Animals > Insects > Lepidoptera)
The steps and any description are KEGG's general ones. This genome's genes are matched to them by orthology.
Class: Metabolism > Lipid metabolism

## Reactions
- Phosphatidylcholine <=> Arachidonate. Phosphatidylcholine + H2O <=> 1-Acyl-sn-glycero-3-phosphocholine + Arachidonate (R01317, EC 3.1.1.4). Catalysed by secretory phospholipase A2: GXIVsPLA2 (126966017), 126967612, 126973404, 126974354; phospholipase B1, membrane-associated: 126976694; calcium-independent phospholipase A2: iPLA2-VIA (126966484).
- Prostaglandin F2alpha => 15-Keto-prostaglandin F2alpha. Prostaglandin F2alpha + NAD+ <=> 15-Keto-prostaglandin F2alpha + NADH + H+ (R02683, EC 1.1.1.141). Catalysed by 15-hydroxyprostaglandin dehydrogenase (NAD): 126965101, Adh (126965112), 126965240, 126966002, 126966004, 126966005, 126966006, 126966007, 126966541, 126967336, 126967337, 126967338, 126978784, 126979172, 126979173, 126979174, 126979175, 126979936, 126979937.
- Prostaglandin H2 <=> Prostaglandin E2 (R02265, EC 5.3.99.3). Catalysed by microsomal prostaglandin-E synthase 2: Su(P) (126979064); cytosolic prostaglandin-E synthase: p23 (126966887).
- Prostaglandin E2 => (5Z,13E)-11alpha-Hydroxy-9,15-dioxoprost-5,13-dienoate. Prostaglandin E2 + NAD+ <=> (5Z,13E)-11alpha-Hydroxy-9,15-dioxoprost-5,13-dienoate + NADH + H+ (R02580, EC 1.1.1.141). Catalysed by 15-hydroxyprostaglandin dehydrogenase (NAD): 126965101, Adh, 126965240, 126966002, 126966004, 126966005, 126966006, 126966007, 126966541, 126967336, 126967337, 126967338, 126978784, 126979172, 126979173, 126979174, 126979175, 126979936, 126979937.
- (5Z,13E)-11alpha-Hydroxy-9,15-dioxoprost-5,13-dienoate => (5Z)-11alpha-Hydroxy-9,15-dioxoprostanoate. (5Z)-11alpha-Hydroxy-9,15-dioxoprostanoate + NAD+ <=> (5Z,13E)-11alpha-Hydroxy-9,15-dioxoprost-5,13-dienoate + NADH + H+ (R04556, EC 1.3.1.48). Catalysed by prostaglandin reductase 1: 126965525, 126975946, 126979005, 126979130.
- (5Z,13E)-11alpha-Hydroxy-9,15-dioxoprost-5,13-dienoate => (5Z)-11alpha-Hydroxy-9,15-dioxoprostanoate. (5Z)-11alpha-Hydroxy-9,15-dioxoprostanoate + NADP+ <=> (5Z,13E)-11alpha-Hydroxy-9,15-dioxoprost-5,13-dienoate + NADPH + H+ (R04557, EC 1.3.1.48). Catalysed by prostaglandin reductase 1: 126965525, 126975946, 126979005, 126979130.
- Prostaglandin E2 => Prostaglandin F2alpha. Prostaglandin F2alpha + NADP+ <=> Prostaglandin E2 + NADPH + H+ (R02581, EC 1.1.1.184, 1.1.1.189). Catalysed by carbonyl reductase 1: 126965793, 126968631, 126968831, 126968989, 126970098, 126970183, 126979796.
- Prostaglandin H2 <=> Prostaglandin D2 (R02266, EC 5.3.99.2). Catalysed by prostaglandin-H2 D-isomerase / glutathione transferase: 126973893, 126973921, 126973922, 126976136.
- Prostaglandin H2 => Prostaglandin F2alpha. Thioredoxin + Prostaglandin H2 <=> Thioredoxin disulfide + Prostaglandin F2alpha (R09506, EC 1.11.1.20). Catalysed by prostamide/prostaglandin F2alpha synthase: 126976577.
- Leukotriene A4 => Leukotriene B4. Leukotriene A4 + H2O <=> Leukotriene B4 (R03057, EC 3.3.2.6). Catalysed by leukotriene-A4 hydrolase: 126977831, 126977833.
- Leukotriene B4 => 12-Keto-leukotriene B4. Leukotriene B4 + NAD+ <=> 12-Keto-leukotriene B4 + H+ + NADH (R03863, EC 1.3.1.48). Catalysed by prostaglandin reductase 1: 126965525, 126975946, 126979005, 126979130.
- Leukotriene B4 => 12-Keto-leukotriene B4. Leukotriene B4 + NADP+ <=> 12-Keto-leukotriene B4 + H+ + NADPH (R03864, EC 1.3.1.48). Catalysed by prostaglandin reductase 1: 126965525, 126975946, 126979005, 126979130.
- Leukotriene C4 => Leukotriene D4. Leukotriene C4 + H2O <=> Leukotriene D4 + L-Glutamate (R09875, EC 3.4.19.14). Catalysed by gamma-glutamyltranspeptidase / glutathione hydrolase / leukotriene-C4 hydrolase: 126977386, 126979400.

## Compounds on the reference map, across all species
Phosphatidylcholine; Arachidonate; Prostaglandin H2; Prostaglandin E2; Prostaglandin F2alpha; Prostaglandin D2; Leukotriene A4; Prostaglandin I2; Leukotriene B4; Leukotriene C4; Thromboxane A2; 20-Hydroxyleukotriene E4; 15-OxoETE; (5Z)-11alpha-Hydroxy-9,15-dioxoprostanoate; (5Z,13E)-11alpha-Hydroxy-9,15-dioxoprost-5,13-dienoate; (15S)-15-Hydroxy-5,8,11-cis-13-trans-eicosatetraenoate; (5Z,13E)-9alpha-Hydroxy-11,15-dioxoprosta-5,13-dienoate; 5(S)-HETE; 8(R)-HPETE; (5Z,13E)-6,9alpha-Epoxy-11alpha-hydroxy-15-oxoprosta-5,13-dienoate; 20-OH-Leukotriene B4; 5(S)-HPETE; 12-Keto-leukotriene B4; 20-COOH-Leukotriene B4; Leukotriene D4; Leukotriene E4; Prostaglandin A2; Prostaglandin B2; Prostaglandin C2; Prostaglandin G2; Prostaglandin J2; Delta-12-Prostaglandin J2; 11-epi-Prostaglandin F2alpha; 15-Keto-prostaglandin F2alpha; 6-Keto-prostaglandin F1alpha; 6-Keto-prostaglandin E1; Thromboxane B2; 11-Dehydro-thromboxane B2; 12(S)-HPETE; 15(S)-HPETE; Lipoxin A4; Lipoxin B4; Leukotriene F4; 9,11,15-Trihydroxy-prosta-5,13-dien-1-oic acid; 15-Deoxy-Delta12,14-PGJ2; 5-OxoETE; 20-HETE; 19(S)-HETE; 5,6-EET; 8,9-EET; 11,12-EET; 14,15-EET; 5,6-DHET; 8,9-DHET; 11,12-DHET; 14,15-DHET; 8(S)-HETE; 12(S)-HETE; 16(R)-HETE; 9(S)-HETE; 11(R)-HETE; 15H-11,12-EETA; 11,12,15-THETA; 2,3-Dinor-8-iso prostaglandin F2alpha; 2,3-Dinor-8-iso prostaglandin F1alpha; 12-OxoETE; Hepoxilin A3; Trioxilin A3; Hepoxilin B3; Trioxilin B3; 12(R)-HPETE; 11H-14,15-EETA; 11,14,15-THETA; 5,6-Epoxytetraene; 11(R)-HPETE; 9(S)-HPETE; 12(R)-HETE; 8(S)-HPETE; 8(R)-HETE
